Organism: Synergistes jonesii. Proteins placed by automatic annotation (unreviewed entries).

Member: triose-phosphate isomerase (EC 5.3.1.1). Genes: tpiA (EH55_03530, A0A073ISP0)
  D-glyceraldehyde 3-phosphate = dihydroxyacetone phosphate [RHEA:18585]
Member: phosphoenolpyruvate carboxykinase (ATP) (EC 4.1.1.49). Genes: EH55_03205 (A0A073J440)
  oxaloacetate + ATP = phosphoenolpyruvate + ADP + CO2 [RHEA:18617]

Pathway: gluconeogenesis (carbohydrate biosynthesis) in Synergistes jonesii.
